One subsystem of AGORA2 Rhodococcus erythropolis BG43, a genome-scale metabolic model of Rhodococcus erythropolis BG43, version 2.01: 23 reactions and 40 genes.

reaction | equation | compartment | EC | gene rule | PMID
5-deoxyadenosine nuclosidase | 5-Deoxyadenosine + H2O -> 5-deoxyribose + Adenine | cytosol | - | - | -
Trans-aconitate methyltransferase | trans-Aconitate + S-Adenosyl-L-methionine -> E-3-carboxy-2-pentenedioate 6-methyl ester + S-Adenosyl-L-homocysteine | cytosol | 2.1.1.144 | Rhodococcus_erythropolis_BG43__.RAST.CDS.4849 | -
acetylornithine transaminase | N(2)-acetyl-L-ornithine + 2-Oxoglutarate <-> 2-acetamido-5-oxopentanoate + L-glutamate | cytosol | 2.6.1.11 | Rhodococcus_erythropolis_BG43__.RAST.CDS.3155 | -
glutamate 5-kinase | ATP + L-glutamate -> ADP + L-Glutamate 5-phosphate | cytosol | 2.7.2.11 | Rhodococcus_erythropolis_BG43__.RAST.CDS.3630 | -
Glutamate-5-semialdehyde dehydrogenase, reversible | L-Glutamate 5-phosphate + H+ + NADPH <-> L-Glutamate 5-semialdehyde + NADP+ + phosphate | cytosol | 1.2.1.41 | Rhodococcus_erythropolis_BG43__.RAST.CDS.3617 | -
ornithine transacetylase | N(2)-acetyl-L-ornithine + L-glutamate <-> N-acetyl-L-glutamate(2-) + Ornithine | cytosol | 2.3.1.35 | Rhodococcus_erythropolis_BG43__.RAST.CDS.3157 | -
acetylglutamate kinase | N-acetyl-L-glutamate(2-) + ATP -> N-acetyl-L-gamma-glutamyl phosphate(3-) + ADP | cytosol | 2.7.2.8 | Rhodococcus_erythropolis_BG43__.RAST.CDS.3156 | -
Agmantine deiminase | agmatinium(2+) + H2O -> N-Carbamoylputrescine + Ammonium | cytosol | 3.5.3.12 | Rhodococcus_erythropolis_BG43__.RAST.CDS.4282 | -
allophanate hydrolase | Allophanate + H2O + 3 H+ -> 2 CO2 + 2 Ammonium | cytosol | 3.5.1.54 | Rhodococcus_erythropolis_BG43__.RAST.CDS.1570 or ((Rhodococcus_erythropolis_BG43__.RAST.CDS.300 or Rhodococcus_erythropolis_BG43__.RAST.CDS.5149 or Rhodococcus_erythropolis_BG43__.RAST.CDS.732) and (Rhodococcus_erythropolis_BG43__.RAST.CDS.5148 or Rhodococcus_erythropolis_BG43__.RAST.CDS.733 or Rhodococcus_erythropolis_BG43__.RAST.CDS.299)) | -
amidase | 4-Guanidinobutanamide + H2O -> 4-Guanidinobutanoate + Ammonium | cytosol | 3.5.1.4 | Rhodococcus_erythropolis_BG43__.RAST.CDS.515 or Rhodococcus_erythropolis_BG43__.RAST.CDS.4281 | -
amidase | H2O + 2-Phenylacetamide -> Ammonium + phenylacetate | cytosol | 3.5.1.4 | Rhodococcus_erythropolis_BG43__.RAST.CDS.4281 or Rhodococcus_erythropolis_BG43__.RAST.CDS.515 | -
amidase | Acetamide + H2O -> Acetate + Ammonium | cytosol | 3.5.1.4 | Rhodococcus_erythropolis_BG43__.RAST.CDS.515 or Rhodococcus_erythropolis_BG43__.RAST.CDS.4281 | -
amidase | Acrylamide + H2O -> acrylate + Ammonium | cytosol | 3.5.1.4 | Rhodococcus_erythropolis_BG43__.RAST.CDS.515 or Rhodococcus_erythropolis_BG43__.RAST.CDS.4281 | -
Arginine deiminase | L-arginine + H2O -> L-citrulline + Ammonium | cytosol | 3.5.3.6 | Rhodococcus_erythropolis_BG43__.RAST.CDS.4242 | -
L-Erythro-4-Hydroxyglutamate:2-Oxoglutarate Aminotransferase | 2-Oxoglutarate + erythro-4-hydroxy-L-glutamate(1-) -> 4-hydroxy-2-oxoglutarate(2-) + L-glutamate | cytosol | 2.6.1.1 | Rhodococcus_erythropolis_BG43__.RAST.CDS.2096 or Rhodococcus_erythropolis_BG43__.RAST.CDS.1012 or Rhodococcus_erythropolis_BG43__.RAST.CDS.1051 or Rhodococcus_erythropolis_BG43__.RAST.CDS.554 or Rhodococcus_erythropolis_BG43__.RAST.CDS.305 or Rhodococcus_erythropolis_BG43__.RAST.CDS.986 | -
methylthioadenosine nucleosidase | 5-Methylthioadenosine + H2O -> 5-Methylthio-D-ribose + Adenine | cytosol | 3.2.2.16 | Rhodococcus_erythropolis_BG43__.RAST.CDS.2304 and Rhodococcus_erythropolis_BG43__.RAST.CDS.2304 | -
Nitric Oxide Synthase (Intermediate Forming) | L-arginine + H+ + NADPH + O2 -> H2O + NADP+ + N-(omega)-Hydroxyarginine | cytosol | 1.14.13.39 | Rhodococcus_erythropolis_BG43__.RAST.CDS.1398 | -
N-(omega)-Hydroxyarginine,NADPH:oxygen oxidoreductase (nitric-oxide-forming) | NADPH + 2 N-(omega)-Hydroxyarginine + 2 O2 -> 2 L-citrulline + 2 H2O + H+ + NADP+ + 2 Nitric oxide | cytosol | 1.14.13.165 | Rhodococcus_erythropolis_BG43__.RAST.CDS.1398 | -
L-ProlineNADP+ 5-oxidoreductase | NADP+ + L-proline <-> 1-Pyrroline-5-carboxylate + 2 H+ + NADPH | cytosol | 1.5.1.2 | Rhodococcus_erythropolis_BG43__.RAST.CDS.1663 | -
L-ProlineNAD+ 5-Oxidoreductase | NAD+ + L-proline -> 1-Pyrroline-5-carboxylate + 2 H+ + NADH | cytosol | 1.5.1.2, 1.5.99.8 | Rhodococcus_erythropolis_BG43__.RAST.CDS.1663 | -
Proline Dehydrogenase | FAD + L-proline -> 1-Pyrroline-5-carboxylate + FADH2 + H+ | cytosol | 1.5.-.-, 1.5.99.8 | Rhodococcus_erythropolis_BG43__.RAST.CDS.99 or Rhodococcus_erythropolis_BG43__.RAST.CDS.4574 | -
Proline dehydrogenase (trans-4-Hydroxy-L-proline) | trans-4-hydroxy-L-proline + FAD <-> L-1-Pyrroline-3-hydroxy-5-carboxylate + FADH2 + H+ | cytosol | 1.5.99.8 | Rhodococcus_erythropolis_BG43__.RAST.CDS.4574 or Rhodococcus_erythropolis_BG43__.RAST.CDS.99 | -
urease | H2O + 2 H+ + Urea -> CO2 + 2 Ammonium | cytosol | 3.5.1.5 | ((Rhodococcus_erythropolis_BG43__.RAST.CDS.286 or Rhodococcus_erythropolis_BG43__.RAST.CDS.4742) and (Rhodococcus_erythropolis_BG43__.RAST.CDS.288 or Rhodococcus_erythropolis_BG43__.RAST.CDS.4740) and (Rhodococcus_erythropolis_BG43__.RAST.CDS.287 or Rhodococcus_erythropolis_BG43__.RAST.CDS.4741)) or ((Rhodococcus_erythropolis_BG43__.RAST.CDS.290 or Rhodococcus_erythropolis_BG43__.RAST.CDS.4739) and Rhodococcus_erythropolis_BG43__.RAST.CDS.292 and (Rhodococcus_erythropolis_BG43__.RAST.CDS.4738 or Rhodococcus_erythropolis_BG43__.RAST.CDS.291) and Rhodococcus_erythropolis_BG43__.RAST.CDS.289) | -

Subsystem: Arginine and proline metabolism